Organism: Zostera marina
Source: MapMan bin assignment (PLAZA 5.0)

Genes assigned to this bin (1):
- Zosma04g24010

MapMan bin: Cell cycle organisation > DNA replication > preinitiation > origin recognition complex > component ORC2
Identifier: 13.2.1.1.2
Parent bin: Cell cycle organisation > DNA replication > preinitiation > origin recognition complex
